Fatty acid beta-oxidation in Araneus ventricosus

Class: Lipid metabolism. Proteins placed by automatic annotation (unreviewed entries).

Member: carnitine O-palmitoyltransferase (EC 2.3.1.21). Genes: Cpt1a_1 (AVEN_189674_1, A0A4Y2P1M1)
  (R)-carnitine + hexadecanoyl-CoA = O-hexadecanoyl-(R)-carnitine + CoA [RHEA:12661]
Member: enoyl-CoA hydratase (EC 4.2.1.17); 3-hydroxyacyl-CoA dehydrogenase (EC 1.1.1.35); long-chain-3-hydroxyacyl-CoA dehydrogenase (EC 1.1.1.211). Genes: HADHA (AVEN_100656_1, A0A4Y2KPF2)
  a (3S)-3-hydroxyacyl-CoA = a (2E)-enoyl-CoA + H2O [RHEA:16105]
  a (3S)-3-hydroxyacyl-CoA + NAD(+) = a 3-oxoacyl-CoA + NADH + H(+) [RHEA:22432]
  a 4-saturated-(3S)-3-hydroxyacyl-CoA = a (3E)-enoyl-CoA + H2O [RHEA:20724]
  (3S)-hydroxyhexadecanoyl-CoA + NAD(+) = 3-oxohexadecanoyl-CoA + NADH + H(+) [RHEA:31159]
  (3S)-hydroxydecanoyl-CoA + NAD(+) = 3-oxodecanoyl-CoA + NADH + H(+) [RHEA:31187]
  (3S)-hydroxyhexadecanoyl-CoA = (2E)-hexadecenoyl-CoA + H2O [RHEA:31163]
  (3S)-hydroxyoctanoyl-CoA + NAD(+) = 3-oxooctanoyl-CoA + NADH + H(+) [RHEA:31195]
  (3S)-hydroxytetradecanoyl-CoA + NAD(+) = 3-oxotetradecanoyl-CoA + NADH + H(+) [RHEA:31167]
  (3S)-3-hydroxydodecanoyl-CoA + NAD(+) = 3-oxododecanoyl-CoA + NADH + H(+) [RHEA:31179]
  (3S)-hydroxyoctanoyl-CoA = (2E)-octenoyl-CoA + H2O [RHEA:31199]
  (3S)-3-hydroxydodecanoyl-CoA = (2E)-dodecenoyl-CoA + H2O [RHEA:31075]
  a long-chain (3S)-3-hydroxy fatty acyl-CoA + NAD(+) = a long-chain 3-oxo-fatty acyl-CoA + NADH + H(+) [RHEA:52656]
  1'-[1,2-di-(9Z,12Z-octadecadienoyl)-sn-glycero-3-phospho]-3'-[1-(9Z,12Z-octadecadienoyl)-sn-glycero-3-phospho]-glycerol + (9Z,12Z)-octadecadienoyl-CoA = 1',3'-bis-[1,2-di-(9Z,12Z-octadecadienoyl)-sn-glycero-3-phospho]-glycerol + CoA [RHEA:43672]
  1'-[1,2-di-(9Z,12Z-octadecadienoyl)-sn-glycero-3-phospho]-3'-[1-(9Z,12Z-octadecadienoyl)-sn-glycero-3-phospho]-glycerol + (9Z)-octadecenoyl-CoA = 1'-[1,2-di-(9Z,12Z-octadecadienoyl)-sn-glycero-3-phospho]-3'-[1-(9Z,12Z-octadecadienoyl)-2-(9Z-octadecenoyl)-sn-glycero-3-phospho]-glycerol + CoA [RHEA:43676]
  1'-[1,2-di-(9Z,12Z-octadecadienoyl)-sn-glycero-3-phospho]-3'-[1-(9Z,12Z-octadecadienoyl)-sn-glycero-3-phospho]-glycerol + hexadecanoyl-CoA = 1'-[1,2-di-(9Z,12Z-octadecadienoyl)-sn-glycero-3-phospho]-3'-[1-(9Z,12Z-octadecadienoyl)-2-hexadecanoyl-sn-glycero-3-phospho]-glycerol + CoA [RHEA:43680]
Member. Genes: CPT2 (AVEN_194808_1, A0A4Y2B2J6), CROT_0 (AVEN_33651_1, A0A4Y2M2R8), CPT1B_3 (AVEN_66887_1, A0A4Y2NEX2), Cpt1b_2 (AVEN_32440_1, A0A4Y2NSF0), Cpt1b_0 (AVEN_74887_1, A0A4Y2RNT1), CPT1B_5 (AVEN_74335_1, A0A4Y2SRJ2)
  4,8-dimethylnonanoyl-CoA + (R)-carnitine = O-4,8-dimethylnonanoyl-(R)-carnitine + CoA [RHEA:44860]
Member. Genes: Ech1_1 (AVEN_153124_1, A0A4Y2IGL2), Ech1_2 (AVEN_98575_1, A0A4Y2TIQ9)
  (3E,5Z,8Z,11Z,14Z)-eicosapentaenoyl-CoA = (2E,4E,8Z,11Z,14Z)-eicosapentaenoyl-CoA [RHEA:45224]
  (3E,5Z)-octadienoyl-CoA = (2E,4E)-octadienoyl-CoA [RHEA:45244]
Member. Genes: Ech1_0 (AVEN_35596_1, A0A4Y2CM86)
  (3E,5Z)-octadienoyl-CoA = (2E,4E)-octadienoyl-CoA [RHEA:45244]
  (3E,5Z,8Z,11Z,14Z)-eicosapentaenoyl-CoA = (2E,4E,8Z,11Z,14Z)-eicosapentaenoyl-CoA [RHEA:45224]
